Non-phosphorylated Entner-Doudoroff pathway in Aureispira CCB-E

Genome GCF_031326345.1 (Bacteroidota); 2 of 11 orthologous groups present.

- Gnl, Gluconolactonase (COG3386; EC 3.1.1.17): QP953_RS17905 (WP_309552191.1, 345 aa), QP953_RS21045 (WP_309552871.1, 364 aa)
- GntF, Gluconate kinase (COG1070; EC 2.7.1.12): QP953_RS01720 (WP_309553763.1, 528 aa)
Not found in this genome: Gdh (COG1063), Gld (COG2303), GntK (COG3265), Gad (COG4948), CutA (COG1529), CutB (COG1319), CutC (COG2080), GckA (COG2379), GarK (COG1929)
